Neuroactive ligand-receptor interaction - Rhagoletis zephyria (snowberry fruit fly)
KEGG pathway rze04080
Organism: Rhagoletis zephyria (snowberry fruit fly) (Eukaryotes > Animals > Insects > Diptera)
Projected from a reference pathway through KEGG orthologs, so not all of it need apply to this organism.
Class: Environmental Information Processing > Signaling molecules and interaction

Interactions and regulation (reference wiring, genes placed by orthology)
* Acetylcholine activates mAChR-A group (mAChR-A, 108376405 [CHRM3], 108367403 [CHRMN], 108379661 [CHRMN]).
* Dopamine activates Dop2R group (Dop2R, Dop1R2, 108382142 [DRD1], 108359325 [DRD1]).
* Calcitonin activates 108364366 [CALCRL]/108374040 [CALCRL].
* N-Acetylaspartylglutamate activates Nmdar1 group (Nmdar1, 108379647 [GRIN1], 108370417 [GRIN1], 108368593 [GRIN2B], 108372130 [GRIN2B], 108354035 [GRIN2B]).
* 4-Aminobutanoate activates Rdl group (Rdl, 108369248 [GABRA], 108370853 [GABRA], 108379796 [GABRB], 108379797 [GABRB], 108371376 [GABRB], 108381572 [GABRB], 108382540 [GABRB], 108373763 [GABRB], 108375107 [GABRB], 108375851 [GABRB]).
* Serotonin activates LOC108362096 group (LOC108362096, 5-HT1A, 5-HT2A, 108367225 [HTR7], 108381384 [HTR7]).
* L-Glutamate activates 108379334 [GRIA2] group (Nmdar1, 108379334 [GRIA2], 108379647 [GRIN1], 108370417 [GRIN1], 108368593 [GRIN2B], 108372130 [GRIN2B], 108354035 [GRIN2B]).
* L-Aspartate activates 108379334 [GRIA2] group.
* L-Cysteate activates 108379334 [GRIA2] group.
* L-Homocysteic acid activates 108379334 [GRIA2] group.
* Gpa2/Gpb5 activates Lgr1.
* Bombesin activates 108367205 [BRS3]/108370835 [BRS3]/108375551 [BRS3].
* Porphyrin activates Tspo.
* L-Glutamate/L-Aspartate/L-Cysteate activates LOC108361385/108375333 [GRM3]/108375215 [GRM5].
* Adenosine activates AdoR/LOC108376790.
* 4-Aminobutanoate activates GABA-B-R2/108381184 [GABBR].
* Progesterone activates 108360440 [PGRMC1_2].
* Progesterone activates 108360440 [PGRMC1_2].

Genes
* 108376405: LOW QUALITY PROTEIN: muscarinic acetylcholine receptor M2-like [K04131]
* mAChR-A (108375239): muscarinic acetylcholine receptor DM1 [K04131]
* 108367403: histamine H2 receptor-like [K04134]
* 108379661: histamine H2 receptor-like [K04134]
* 108382142: dopamine receptor 1-like [K04144]
* 108359325: dopamine receptor 1-like [K04144]
* Dop2R (108359424): dopamine D2-like receptor [K04145]
* Dop1R2 (108373741): dopamine receptor 2 [K04148]
* LOC108362096 (108362096): 5-hydroxytryptamine receptor 2B-like [K04153]
* 5-HT1A (108362488): 5-hydroxytryptamine receptor 2A [K04153]
* 5-HT2A (108372154): LOW QUALITY PROTEIN: tyramine/octopamine receptor [K04157]
* 108367225: LOW QUALITY PROTEIN: 5-hydroxytryptamine receptor 1-like [K04163]
* 108381384: 5-hydroxytryptamine receptor 1A-like [K04163]
* 108367205: neuropeptide CCHamide-1 receptor-like isoform X1 [K04170]
* 108370835: neuropeptide CCHamide-2 receptor-like [K04170]
* 108375551: neuropeptide CCHamide-1 receptor-like [K04170]
* 108374235: cholecystokinin receptor type A-like [K04194]
* PK1-R (108376846): neuromedin-U receptor 2 [K05052]
* 108367982: uncharacterized protein LOC108367982 [K05052]
* 108371019: neuropeptides capa receptor-like [K05052]
* CCAP-R (108363605): cardioacceleratory peptide receptor [K08376]
* 108378531: tachykinin-like peptides receptor 99D [K04224]
* 108363660: tachykinin-like peptides receptor 99D isoform X1 [K04224]
* TkR86C (108355640): tachykinin-like peptides receptor 86C [K04224]
* LOC108366832 (108366832): trypsin delta/gamma-like [K01312; EC 3.4.21.4]
* LOC108366835 (108366835): trypsin delta/gamma-like [K01312; EC 3.4.21.4]
* 108376845: mite allergen Der f 3-like [K01312; EC 3.4.21.4]
* LOC108379370 (108379370): trypsin-7-like [K01312; EC 3.4.21.4]
* LOC108361499 (108361499): trypsin-like [K01312; EC 3.4.21.4]
* LOC108361500 (108361500): trypsin eta-like [K01312; EC 3.4.21.4]
* LOC108361504 (108361504): trypsin zeta-like [K01312; EC 3.4.21.4]
* LOC108361507 (108361507): trypsin alpha-3-like [K01312; EC 3.4.21.4]
* LOC108361509 (108361509): trypsin-like [K01312; EC 3.4.21.4]
* LOC108373023 (108373023): trypsin theta-like [K01312; EC 3.4.21.4]
* LOC108363859 (108363859): trypsin alpha-like [K01312; EC 3.4.21.4]
* LOC108363860 (108363860): trypsin alpha-like [K01312; EC 3.4.21.4]
* 108373700: mite allergen Der f 3-like [K01312; EC 3.4.21.4]
* LOC108364794 (108364794): trypsin beta-like [K01312; EC 3.4.21.4]
* 108354906: mite allergen Der f 3-like [K01312; EC 3.4.21.4]
* LOC108371052 (108371052): trypsin-1 [K01312; EC 3.4.21.4]
* Gpa2 (108361349): uncharacterized protein LOC108361349 [K25483]
* Gpb5 (108361346): glycoprotein hormone beta-5 [K25484]
* Lgr1 (108369076): lutropin-choriogonadotropic hormone receptor [K04249]
* LOC108376790 (108376790): uncharacterized protein LOC108376790 [K04266]
* AdoR (108369560): adenosine receptor A3 [K04266]
* 108364709: gonadotropin-releasing hormone receptor-like isoform X1 [K04280]
* 108370992: arg8-vasotocin receptor-like [K04280]
* LOC108355953 (108355953): thyrotropin-releasing hormone receptor-like [K04282]
* Lgr3 (108369595): relaxin receptor 2 isoform X1 [K04307]
* 108364366: LOW QUALITY PROTEIN: calcitonin gene-related peptide type 1 receptor-like [K04577]
* 108374040: calcitonin gene-related peptide type 1 receptor-like [K04577]
* 108368682: diuretic hormone receptor-like [K04578]
* Dh44-R1 (108365247): diuretic hormone receptor [K04578]
* LOC108361385 (108361385): metabotropic glutamate receptor-like [K04606]
* 108375333: metabotropic glutamate receptor-like [K04606]
* 108375215: metabotropic glutamate receptor 5-like [K04604]
* GABA-B-R2 (108371032): gamma-aminobutyric acid type B receptor subunit 2 isoform X1 [K04615]
* 108381184: LOW QUALITY PROTEIN: gamma-aminobutyric acid type B receptor subunit 1-like [K04615]
* Nmdar1 (108360025): glutamate [NMDA] receptor subunit 1 [K05208]
* 108379647: glutamate [NMDA] receptor subunit 1-like [K05208]
* 108370417: glutamate [NMDA] receptor subunit 1-like [K05208]
* 108368593: glutamate receptor ionotropic, NMDA 2B-like [K05210]
* 108372130: glutamate receptor ionotropic, NMDA 2B-like [K05210]
* 108354035: glutamate receptor ionotropic, NMDA 2B-like [K05210]
* 108369248: gamma-aminobutyric acid receptor subunit alpha-2 [K05175]
* 108370853: LOW QUALITY PROTEIN: gamma-aminobutyric acid receptor alpha-like [K05175]
* Rdl (108368618): gamma-aminobutyric acid receptor subunit beta [K05181]
* 108379796: LOW QUALITY PROTEIN: gamma-aminobutyric acid receptor subunit beta-like [K05181]
* 108379797: gamma-aminobutyric acid receptor subunit beta-like [K05181]
* 108371376: gamma-aminobutyric acid receptor subunit beta-like [K05181]
* 108381572: gamma-aminobutyric acid receptor subunit beta-like [K05181]
* 108382540: gamma-aminobutyric acid receptor subunit beta-like [K05181]
* 108373763: gamma-aminobutyric acid receptor subunit beta-like [K05181]
* 108375107: gamma-aminobutyric acid receptor subunit beta-like [K05181]
* 108375851: gamma-aminobutyric acid receptor subunit beta-like [K05181]
* 108379334: glutamate receptor 4-like [K05198]
* Tspo (108359197): translocator protein [K05770]
* 108360440: membrane-associated progesterone receptor component 1-like [K17278]
